One subsystem of EMBL GEMs Parageobacillus toebii NBRC 107807, a genome-scale metabolic model of Parageobacillus toebii NBRC 107807: 13 reactions and 16 genes.
The model file names no subsystems; reactions are grouped by the subsystem or pathway that their identifiers have in BiGG, VMH, KEGG or MetaCyc, so a group may be only a fragment of its pathway.

1. Alanyl aminopeptidase (cys-gly), EC 3.4.13.18
   Cys-Gly + H2O → L-Cysteine + Glycine  (cytosol)
   Genes: WP_062752848.1 or JTI59_RS05875 [WP_062754984_1] or JTI59_RS05080 [WP_062755844_1]

2. Cysteine synthase  Thiosulfate, EC 2.5.1.47, 2.5.1.49, 4.2.99.8
   O-Acetyl-L-serine + Reduced thioredoxin + Thiosulfate ⇌ Acetate + L-Cysteine + H+ + Sulfite + Oxidized thioredoxin  (cytosol)
   Genes: cysK [WP_012748844_1]

3. Cysteine Desulfhydrase, EC 4.4.1.8
   L-Cysteine + H2O → Hydrogen sulfide + Ammonium + Pyruvate  (cytosol)
   Genes: JTI59_RS01470 [WP_062679287_1] or WP_062756256.1

4. Cysteine synthase, EC 2.5.1.65
   O-Acetyl-L-serine + Hydrogen sulfide → Acetate + L-Cysteine + H+  (cytosol)
   Genes: cysK [WP_062677390_1] or WP_062755798.1

5. Cysteine desulfurase
   L-Cysteine → L-Alanine + Sulfur  (cytosol)
   Genes: JTI59_RS05875 [WP_062754984_1]

6. Cysteine transaminase, EC 2.6.1.3
   2-Oxoglutarate + L-Cysteine ⇌ L-Glutamate + Mercaptopyruvate  (cytosol)
   Genes: WP_062754139.1

7. Cysteine synthase, EC 2.5.1.47, 2.5.1.65
   O-Acetyl-L-serine + Hydrogen sulfide → Acetate + L-Cysteine  (cytosol)
   Genes: cysK [WP_012748844_1]

8. Sulfate adenyltransferase, EC 2.7.7.4
   ATP + GTP + H2O + Sulfate → Adenosine 5'-phosphosulfate + GDP + Phosphate + Diphosphate  (cytosol)
   Genes: tuf [WP_062756063_1]

9. Adenylyl-sulfate kinase, EC 2.7.1.25
   Adenosine 5'-phosphosulfate + ATP → ADP + H+ + 3'-Phosphoadenylyl sulfate  (cytosol)
   Genes: minD [WP_015864652_1] or cysC [WP_062754867_1]

10. Phosphoadenylyl-sulfate reductase (thioredoxin), EC 1.8.4.8
   3'-Phosphoadenylyl sulfate + Reduced thioredoxin → 2 H+ + Adenosine 3',5'-bisphosphate + Sulfite + Oxidized thioredoxin  (cytosol)
   Genes: JTI59_RS00390 [WP_062754863_1]

11. 3',5'-bisphosphate nucleotidase, EC 3.1.3.7
   H2O + Adenosine 3',5'-bisphosphate → AMP + Phosphate  (cytosol)

12. Serine O-acetyltransferase, EC 2.3.1.30
   Acetyl-CoA + L-Serine ⇌ O-Acetyl-L-serine + CoA  (cytosol)
   Genes: WP_012748863.1 or JTI59_RS15910 [WP_012749411_1]

13. O-acetyl-L-serine sulfhydrylase, EC 2.5.1.47
   O-Acetyl-L-serine + Thiosulfate → Acetate + S-Sulfo-L-cysteine  (cytosol)
   Genes: cysK [WP_012748844_1] or JTI59_RS15475 [WP_012749486_1] or WP_073967907.1

Subsystem: Cysteine Metabolism